mevalonate pathway II (archaea) in Saccharina japonica
Subsystem of sjapgem S.japonica carotenoid curated, a genome-scale metabolic model of Saccharina japonica. It holds 6 reactions and 13 genes.

- 2 NADP+ + CoA + (R)-mevalonate ⇌ 2 H+ + 2 NADPH + (S)-3-hydroxy-3-methylglutaryl-CoA in the cytosol. hydroxymethylglutaryl-CoA reductase, encoded by (SJ18779) or (SJ18136) or (SJ05150).
- acetoacetyl-CoA + acetyl-CoA + H2O ⇌ H+ + CoA + (S)-3-hydroxy-3-methylglutaryl-CoA in the cytosol. hydroxymethyl glutaryl-CoA synthase, encoded by (SJ11593) or (SJ06617).
- 2 acetyl-CoA ⇌ acetoacetyl-CoA + CoA in the cytosol. acetyl-CoA acetyltransferase, encoded by (SJ14898) or (SJ09371) or (SJ21818).
- (R)-mevalonate + ATP ⇌ H+ + (R)-mevalonate 5-phosphate + ADP in the cytosol. mevalonate kinase, encoded by (SJ11576) or (SJ09599).
- isopentenyl phosphate + ATP ⇌ isopentenyl diphosphate + ADP in the cytosol. isopentenyl phosphate kinase, encoded by SJ06433.
- isopentenyl diphosphate ⇌ dimethylallyl diphosphate in the cytosol. isopentenyl diphosphate isomerase, encoded by (SJ13532) or (SJ15203).